# C5-Branched dibasic acid metabolism - Pseudomonas hormoni
KEGG pathway phom00660
Organism: Pseudomonas hormoni (Prokaryotes > Bacteria > other Gammaproteobacteria > Pseudomonas)
Genes are placed on KEGG's reference pathway by orthology. The organism may not use every step.
Only part of this genome's gene assignments is listed here.
Class: Metabolism > Carbohydrate metabolism

[Isoleucine biosynthesis, pyruvate => 2-oxobutanoate (module M00535, partly present)]
(1) Pyruvate => (R)-2-Methylmalate. Reaction R07399.
(2) (R)-2-Methylmalate <=> 2-Methylmaleate. (R)-2-Methylmalate <=> 2-Methylmaleate + H2O (R03896, EC 4.2.1.35). Catalysed by 3-isopropylmalate/(R)-2-methylmalate dehydratase large subunit: leuC (KJF94_06645), leuC (KJF94_17485); 3-isopropylmalate/(R)-2-methylmalate dehydratase small subunit: leuD (KJF94_06650), leuD (KJF94_17480).
(3) 2-Methylmaleate <=> D-erythro-3-Methylmalate. 2-Methylmaleate + H2O <=> D-erythro-3-Methylmalate (R03898, EC 4.2.1.35). Catalysed by 3-isopropylmalate/(R)-2-methylmalate dehydratase large subunit: leuC; 3-isopropylmalate/(R)-2-methylmalate dehydratase small subunit: leuD.
(4) D-erythro-3-Methylmalate <=> 2-Oxobutanoate. 2-Oxobutanoate + CO2 + NADH + H+ <=> D-erythro-3-Methylmalate + NAD+ (R00994, EC 1.1.1.85). Catalysed by 3-isopropylmalate dehydrogenase: leuB (KJF94_06660).

[Further reactions]
- Pyruvate => (S)-2-Acetolactate. (S)-2-Acetolactate + CO2 <=> 2 Pyruvate (R00226, EC 2.2.1.6). Catalysed by acetolactate synthase I/III small subunit: ilvN (KJF94_21960).
- Itaconate <=> Itaconyl-CoA. ATP + Itaconate + CoA <=> ADP + Orthophosphate + Itaconyl-CoA (R02404, EC 6.2.1.5). Catalysed by succinyl-CoA synthetase alpha subunit: sucD (KJF94_05090); succinyl-CoA synthetase beta subunit: sucC (KJF94_05085).
